D-Allulose Degradation (SMP0344567)

Organism: Pseudoflavonifractor capillosus ATCC 29799
Category: Metabolite Pathway / Metabolic
Propagated by homology from SMP0000845

Summary
D-allose can be used as source of carbon for E.coli. D-allose is imported into E.coli by D-allose ABC transporter without phosphorylation. Allose-6-phosphate isomerase and allulose-6-phosphate 3-epimerase catalyze the remaining reactions resulting in D-allulose 6 phosphate and Beta-D-fructofuranose 6-phosphate respectively. Once Beta D fructofuranose 6-phosphate is synthesized, it can be used in the glycolysis and pyruvatedehydrogenase pathway.

Compounds and other labels in the diagram
Adenosine diphosphate; Adenosine triphosphate; aldehydo-D-allose 6-phosphate; Amino acid; D-allopyranose; D-allulose 6-phosphate; Hydrogen Ion; Phosphate; Protein; Water; β-D-fructofuranose 6-phosphate